MapMan bin: Photosynthesis > photophosphorylation > photosystem I > assembly and maintenance > assembly factor (PSA2)
Species: Chara braunii
Database: MapMan bin assignment (PLAZA 5.0)
Identifier: 1.1.4.3.7
Parent bin: Photosynthesis > photophosphorylation > photosystem I > assembly and maintenance

Genes assigned to this bin (1):
- CBR_g22940
